protein N-glycosylation initial phase (eukaryotic)

Organism: Panicum virgatum
Source: SwitchgrassCyc enzyme list, placed on PMN pathways by enzyme name (computationally predicted pathway/genome database)

Identifier: MANNOSYL-CHITO-DOLICHOL-BIOSYNTHESIS
Synonyms: mannosyl-chito-dolichol biosynthesis; eukaryotic N-linked glycosylation initial steps; dolichyl-diphosphooligosaccharide biosynthesis and attachment
Pathway class: Oligosaccharide Biosynthesis; Protein Glycosylation
Linked pathways: Glc3Man9(GlcNAc)2-[protein] -> protein N-glycosylation (yeast) processing in the ER; UDP-α-D-glucose -> UDP-α-D-glucose biosynthesis I; GDP-α-D-mannose -> GDP-mannose biosynthesis; a dolichyl phosphate -> dolichol and dolichyl phosphate biosynthesis
Evidence in the reference record: experimental
References: PMID 11278778, 10336995, 9878760, 16100113, 15615718, 8472892, 3896128

Summary (from the reference record of this pathway):
General Information: Eukaryotes synthesize asparagine-linked glycans using the lipid-linked precursor, dolichyl-diphosphooligosaccharide. Animals, plants, most fungi, Dictyostelium discoideum (slime mold), and Euglena gracilis use this tetradecasaccharide (14-sugar) precursor, although other protists glycosylate the precursor differently [PMID 15665075, 6088086]. The pathway for N-glycosylation is highly conserved. There is sequence similarity between some of the eukaryotic glycosyltransferases and bacterial transferases involved in murein and lipopolysaccharide biosynthesis. In addition, an N-linked protein glycosylation pathway similar to eukaryotes is found in the archaea (reviewed in [PMID 9878760]). The biosynthetic pathway for this lipid-linked precursor begins with the phosphorylation of dolichol, followed by stepwise addition of sugar residues to form the product dolichyl-diphosphooligosaccharide. This pathway is of particular interest in humans, because defects in the glycosyltransferases involved lead to congenital disorders of glycosylation. The genetic analysis of this pathway in a model organism, the budding yeast Saccharomyces cerevisiae, has helped to elucidate the molecular basis of these disorders (reviewed in [PMID 11306275]). Note that in plants, little information is known concerning the biosynthesis of dolichols [PMID 15336563]. Dolichyl phosphate is the essential carrier lipid for glycosyl residues. Each of the glycosyl residues is added by a specific glycosyltransferase, although not all have been defined [PMID 10517826]. Reactions in this pathway without defined or putative enzymes are indicated as hypothetical. The substrate specificity of these enzymes results in a highly ordered assembly of glycosyl residues [PMID 10336995]. Very little information regarding this pathway is available for the species Arabidopsis thaliana.

Reactions in order:
1. a dolichyl phosphate + UDP-N-acetyl-α-D-glucosamine => N-acetyl-α-D-glucosaminyl-diphosphodolichol + UMP (EC 2.7.8.15; 2.7.8.15-RXN)
   no enzyme is linked to this step in the database
2. N-acetyl-α-D-glucosaminyl-diphosphodolichol + UDP-N-acetyl-α-D-glucosamine => N-acetyl-β-D-glucosaminyl-(1→4)-N-acetyl-α-D-glucosaminyl-diphosphodolichol + H+ + UDP (EC 2.4.1.141; 2.4.1.141-RXN)
   enzyme: N-acetylglucosaminyldiphosphodolichol N-acetylglucosaminyltransferase, encoded by Pavir.7KG082016, Pavir.7KG081600, Pavir.1NG242514, Pavir.1KG264600, Pavir.7NG037800
3. N-acetyl-β-D-glucosaminyl-(1→4)-N-acetyl-α-D-glucosaminyl-diphosphodolichol + GDP-α-D-mannose => β-D-Man-(1→4)-β-D-GlcNAc-(1→4)-α-D-GlcNAc-diphosphodolichol + H+ + GDP (EC 2.4.1.142; 2.4.1.142-RXN)
   enzyme: chitobiosyldiphosphodolichol beta-mannosyltransferase, encoded by Pavir.9KG616600, Pavir.9NG796000
4. β-D-Man-(1→4)-β-D-GlcNAc-(1→4)-α-D-GlcNAc-diphosphodolichol + GDP-α-D-mannose => α-D-Man-(1→3)-β-D-Man-(1→4)-β-D-GlcNAc-(1→4)-α-D-GlcNAc-diphosphodolichol + H+ + GDP (EC 2.4.1.132; RXN-5462)
   enzyme: GDP-Man:Man1GlcNAc2-PP-dolichol alpha-1,3-mannosyltransferase, encoded by Pavir.7KG322200, Pavir.5KG125100, Pavir.7NG312300, Pavir.4NG305200
5. α-D-Man-(1→3)-β-D-Man-(1→4)-β-D-GlcNAc-(1→4)-α-D-GlcNAc-diphosphodolichol + GDP-α-D-mannose => α-D-Man-(1→3)-[α-D-Man-(1→6)]-α-D-Man-(1→4)-β-D-GlcNAc-(1→4)-α-D-GlcNAc-diphosphodolichol + H+ + GDP (EC 2.4.1.257; RXN-5463)
   enzyme: GDP-Man:Man2GlcNAc2-PP-dolichol alpha-1,6-mannosyltransferase, encoded by Pavir.7KG322200, Pavir.5KG125100, Pavir.7NG312300, Pavir.4NG305200
6. α-D-Man-(1→3)-[α-D-Man-(1→6)]-α-D-Man-(1→4)-β-D-GlcNAc-(1→4)-α-D-GlcNAc-diphosphodolichol + 2 GDP-α-D-mannose => α-D-Man-(1→2)-α-D-Man-(1→2)-α-D-Man-(1→3)-[α-D-Man-(1→6)]-β-D-Man-(1→4)-β-D-GlcNAc-(1→4)-α-D-GlcNAc-diphosphodolichol + 2 GDP + 2 H+ (EC 2.4.1.131; RXN-5464)
   enzyme: DP-Man:Man3GlcNAc2-PP-dolichol alpha-1,2-mannosyltransferase, encoded by Pavir.3NG304300, Pavir.3KG483800
7. α-D-Man-(1→2)-α-D-Man-(1→2)-α-D-Man-(1→3)-[α-D-Man-(1→6)]-β-D-Man-(1→4)-β-D-GlcNAc-(1→4)-α-D-GlcNAc-diphosphodolichol [in] => α-D-Man-(1→2)-α-D-Man-(1→2)-α-D-Man-(1→3)-[α-D-Man-(1→6)]-β-D-Man-(1→4)-β-D-GlcNAc-(1→4)-α-D-GlcNAc-diphosphodolichol [out] (RXN-16592)
   no enzyme is linked to this step in the database
8. GDP-α-D-mannose + a dolichyl phosphate => a dolichyl β-D-mannosyl phosphate + GDP (EC 2.4.1.83; 2.4.1.83-RXN)
   no enzyme is linked to this step in the database
9. a dolichyl β-D-mannosyl phosphate [in] => a dolichyl β-D-mannosyl phosphate [out] (RXN-16594)
   no enzyme is linked to this step in the database
10. α-D-Man-(1→2)-α-D-Man-(1→2)-α-D-Man-(1→3)-[α-D-Man-(1→6)]-β-D-Man-(1→4)-β-D-GlcNAc-(1→4)-α-D-GlcNAc-diphosphodolichol + a dolichyl β-D-mannosyl phosphate => α-D-Man-(1→2)-α-D-Man-(1→2)-α-D-Man-(1→3)-[α-D-Man-(1→3)-α-D-Man-(1→6)]-β-D-Man-(1→4)-β-D-GlcNAc-(1→4)-α-D-GlcNAc-diphosphodolichol + a dolichyl phosphate + H+ (EC 2.4.1.258; RXN-5466)
   enzyme: dolichyl-P-Man:Man5GlcNAc2-PP-dolichol alpha-1,3-mannosyltransferase, encoded by Pavir.5NG069600, Pavir.5KG070700
   follows step 7
11. α-D-Man-(1→2)-α-D-Man-(1→2)-α-D-Man-(1→3)-[α-D-Man-(1→3)-α-D-Man-(1→6)]-β-D-Man-(1→4)-β-D-GlcNAc-(1→4)-α-D-GlcNAc-diphosphodolichol + a dolichyl β-D-mannosyl phosphate => α-D-Man-(1→2)-α-D-Man-(1→2)-α-D-Man-(1→3)-[α-D-Man-(1→2)-α-D-Man-(1→3)-α-D-Man-(1→6)]-β-D-Man-(1→4)-β-D-GlcNAc-(1→4)-α-D-GlcNAc-diphosphodolichol + a dolichyl phosphate + H+ (EC 2.4.1.259; RXN-5467)
   enzyme: (mannosyl)6-(N-acetylglucosaminyl)2-diphosphodolichol:dolichyl beta-D-mannosyl phosphate mannosyl transferase, encoded by Pavir.1NG008100, Pavir.5NG568600, Pavir.5NG031500, Pavir.1KG009700, Pavir.5KG040800
12. α-D-Man-(1→2)-α-D-Man-(1→2)-α-D-Man-(1→3)-[α-D-Man-(1→2)-α-D-Man-(1→3)-α-D-Man-(1→6)]-β-D-Man-(1→4)-β-D-GlcNAc-(1→4)-α-D-GlcNAc-diphosphodolichol + a dolichyl β-D-mannosyl phosphate => α-D-Man-a-(1→2)-α-D-Man-(1→2)-α-D-Man-(1→3)-[α-D-Man-(1→2)-α-D-Man-(1→3)-[α-D-Man-(1→6)]-α-D-Man-(1→6)]-β-D-Man-(1→4)-β-D-GlcNAc-(1→4)-α-D-GlcNAc-diphosphodolichol + a dolichyl phosphate + H+ (EC 2.4.1.260; RXN-5468)
   enzyme: dolichyl-P-Man:Man7GlcNAc2-PP-dolichol alpha-1,6-mannosyltransferase, encoded by Pavir.7KG272855, Pavir.7NG267800
13. α-D-Man-a-(1→2)-α-D-Man-(1→2)-α-D-Man-(1→3)-[α-D-Man-(1→2)-α-D-Man-(1→3)-[α-D-Man-(1→6)]-α-D-Man-(1→6)]-β-D-Man-(1→4)-β-D-GlcNAc-(1→4)-α-D-GlcNAc-diphosphodolichol + a dolichyl β-D-mannosyl phosphate => α-D-Man-(1→2)-α-D-Man-(1→2)-α-D-Man-(1→3)-[α-D-Man-(1→2)-α-D-Man-(1→3)-[α-D-Man-(1→2)-α-D-Man-(1→6)]-α-D-Man-(1→6)]-β-D-Man-(1→4)-β-D-GlcNAc-(1→4)-α-D-GlcNAc-diphosphodolichol + a dolichyl phosphate + H+ (EC 2.4.1.261; RXN-5469)
   enzyme: (mannosyl)8-(N-acetylglucosaminyl)2-diphosphodolichol:dolichyl beta-D-mannosyl phosphate mannosyl transferase, encoded by Pavir.1NG008100, Pavir.5NG568600, Pavir.5NG031500, Pavir.1KG009700, Pavir.5KG040800
14. a dolichyl phosphate + UDP-α-D-glucose => a dolichyl β-D-glucosyl phosphate + UDP (EC 2.4.1.117; 2.4.1.117-RXN)
   enzyme: UDP-glucose:dolichyl-phosphate glucosyltransferase, encoded by Pavir.9KG387262, Pavir.9NG034100
15. a dolichyl β-D-glucosyl phosphate [in] => a dolichyl β-D-glucosyl phosphate [out] (RXN-16593)
   no enzyme is linked to this step in the database
16. α-D-Man-(1→2)-α-D-Man-(1→2)-α-D-Man-(1→3)-[α-D-Man-(1→2)-α-D-Man-(1→3)-[α-D-Man-(1→2)-α-D-Man-(1→6)]-α-D-Man-(1→6)]-β-D-Man-(1→4)-β-D-GlcNAc-(1→4)-α-D-GlcNAc-diphosphodolichol + a dolichyl β-D-glucosyl phosphate => α-D-Glc-(1→3)-α-D-Man-(1→2)-α-D-Man-(1→2)-α-D-Man-(1→3)-[α-D-Man-(1→2)-α-D-Man-(1→3)-[α-D-Man-(1→2)-α-D-Man-(1→6)]-α-D-Man-(1→6)]-β-D-Man-(1→4)-β-D-GlcNAc-(1→4)-α-D-GlcNAc-diphosphodolichol + a dolichyl phosphate + H+ (EC 2.4.1.267; RXN-5470)
   enzyme: (mannosyl)9-(N-acetylglucosaminyl)2-diphosphodolichol glucosyltransferase, encoded by Pavir.9NG599200, Pavir.9KG429400
   follows step 13
17. α-D-Glc-(1→3)-α-D-Man-(1→2)-α-D-Man-(1→2)-α-D-Man-(1→3)-[α-D-Man-(1→2)-α-D-Man-(1→3)-[α-D-Man-(1→2)-α-D-Man-(1→6)]-α-D-Man-(1→6)]-β-D-Man-(1→4)-β-D-GlcNAc-(1→4)-α-D-GlcNAc-diphosphodolichol + a dolichyl β-D-glucosyl phosphate => α-D-Glc-(1→3)-α-D-Glc-(1→3)-α-D-Man-(1→2)-α-D-Man-(1→2)-α-D-Man-(1→3)-[α-D-Man-(1→2)-α-D-Man-(1→3)-[α-D-Man-(1→2)-α-D-Man-(1→6)]-α-D-Man-(1→6)]-β-D-Man-(1→4)-β-D-GlcNAc-(1→4)-α-D-GlcNAc-diphosphodolichol + a dolichyl phosphate + H+ (EC 2.4.1.265; RXN-5471)
   no enzyme is linked to this step in the database
18. α-D-Glc-(1→3)-α-D-Glc-(1→3)-α-D-Man-(1→2)-α-D-Man-(1→2)-α-D-Man-(1→3)-[α-D-Man-(1→2)-α-D-Man-(1→3)-[α-D-Man-(1→2)-α-D-Man-(1→6)]-α-D-Man-(1→6)]-β-D-Man-(1→4)-β-D-GlcNAc-(1→4)-α-D-GlcNAc-diphosphodolichol + a dolichyl β-D-glucosyl phosphate => α-D-Glc-(1→2)-α-D-Glc-(1→3)-α-D-Glc-(1→3)-α-D-Man-(1→2)-α-D-Man-(1→2)-α-D-Man-(1→3)-[α-D-Man-(1→2)-α-D-Man-(1→3)-[α-D-Man-(1→2)-α-D-Man-(1→6)]-α-D-Man-(1→6)]-β-D-Man-(1→4)-β-D-GlcNAc-(1→4)-α-D-GlcNAc-diphosphodolichol + a dolichyl phosphate + H+ (EC 2.4.1.256; RXN-5472)
   enzyme: dolichyl-P-Glc:Glc2Man9GlcNAc2-PP-dolichol alpha-1,2-glucosyltransferase, encoded by Pavir.7KG231400, Pavir.7NG259600
19. α-D-Glc-(1→2)-α-D-Glc-(1→3)-α-D-Glc-(1→3)-α-D-Man-(1→2)-α-D-Man-(1→2)-α-D-Man-(1→3)-[α-D-Man-(1→2)-α-D-Man-(1→3)-[α-D-Man-(1→2)-α-D-Man-(1→6)]-α-D-Man-(1→6)]-β-D-Man-(1→4)-β-D-GlcNAc-(1→4)-α-D-GlcNAc-diphosphodolichol + a [protein]-L-asparagine => a dolichyl diphosphate + Glc3Man9(GlcNAc)2-[protein] [in] + H+ [in] (EC 2.4.99.18; 2.4.1.119-RXN)
   no enzyme is linked to this step in the database

Genes (28): Pavir.7KG082016, Pavir.7KG081600, Pavir.1NG242514, Pavir.1KG264600, Pavir.7NG037800, Pavir.9KG616600, Pavir.9NG796000, Pavir.7KG322200, Pavir.5KG125100, Pavir.7NG312300, Pavir.4NG305200, Pavir.3NG304300, Pavir.3KG483800, Pavir.5NG069600, Pavir.5KG070700, Pavir.1NG008100, Pavir.5NG568600, Pavir.5NG031500, Pavir.1KG009700, Pavir.5KG040800, Pavir.7KG272855, Pavir.7NG267800, Pavir.9KG387262, Pavir.9NG034100, Pavir.9NG599200, Pavir.9KG429400, Pavir.7KG231400, Pavir.7NG259600
